S-adenosyl-L-methionine biosynthesis in Capronia coronata CBS 617.96

Class: Amino-acid biosynthesis. Proteins placed by automatic annotation (unreviewed entries).

Sub-pathway: S-adenosyl-L-methionine from L-methionine
Step 1 of 1: methionine adenosyltransferase (EC 2.5.1.6). Genes: A1O1_09006 (W9XMQ2)
  L-methionine + ATP + H2O = S-adenosyl-L-methionine + phosphate + diphosphate [RHEA:21080]

Not placed at a step:
Other members. Genes: A1O1_02406 (W9YN92)
